L-methionine biosynthesis via de novo pathway in Haloprofundus marisrubri

Class: Amino-acid biosynthesis. Proteins placed by automatic annotation (unreviewed entries).

Sub-pathway: L-homoserine from L-aspartate
Step 1 of 3: aspartate kinase (EC 2.7.2.4). Genes: AUR64_01745 (A0A0W1R437)
  L-aspartate + ATP = 4-phospho-L-aspartate + ADP [RHEA:23776]

Sub-pathway: O-acetyl-L-homoserine from L-homoserine
Step 1 of 1: homoserine O-acetyltransferase (EC 2.3.1.31). Genes: metXA (AUR64_01880, A0A0W1R3W8)
  L-homoserine + acetyl-CoA = O-acetyl-L-homoserine + CoA [RHEA:13701]

Not placed at a step:
Other members. Genes: metE (AUR64_18500, A0A0W1R5D4), AUR64_06555 (A0A0W1RCQ8)
